One subsystem of AGORA2 Fusobacterium gonidiaformans 3 1 5R, a genome-scale metabolic model of Fusobacterium gonidiaformans 3 1 5R, version 2.01: 12 reactions and 7 genes.

reaction | equation | compartment | EC | gene rule | PMID
3-aminobutyryl-CoA ammonia-lyase | L-3-Aminobutyryl-CoA + H+ -> crotonoyl-CoA(4-) + Ammonium | cytosol | 4.3.1.14 | - | -
Acetyl-L,L-diaminopimelate aminotransferase | 2-Oxoglutarate + N6-Acetyl-LL-2,6-diaminoheptanedioate <-> N Acetyl L 2 amino 6 oxopimelate + L-glutamate | cytosol | 2.6.1.- | 469605.7.644.peg or 469605.7.697.peg | -
5-aminopentanoate:2-oxoglutarate aminotransferase | 5-Aminopentanoate + 2-Oxoglutarate <-> L-glutamate + 5-Oxopentanoate | cytosol | 2.6.1.48 | - | -
glutarate-semialdehyde:NAD+ oxidoreductase | H2O + NAD+ + 5-Oxopentanoate <-> Glutarate + 2 H+ + NADH | cytosol | 1.2.1.20 | - | -
glutaryl-CoA synthetase | ATP + CoA + Glutarate -> ADP + glutaryl-CoA(5-) + phosphate | cytosol | 6.2.1.6 | - | -
N-acetyl-L,L-diaminopimelate deacetylase | H2O + N6-Acetyl-LL-2,6-diaminoheptanedioate <-> LL-2,6-Diaminoheptanedioate + Acetate | cytosol | 3.5.1.47 | 469605.7.891_17.peg | -
Lysine 2,3-aminomutase (EC 5.4.3.2) | L-lysine <-> (3S)-3,6-Diaminohexanoate | cytosol | 5.4.3.2 | 469605.3.peg.720 | -
(3S)-3,6-Diaminohexanoate 5,6-aminomutase | (3S)-3,6-Diaminohexanoate <-> (3S,5S)-3,5-Diaminocaproate | cytosol | 5.4.3.3 | 469605.3.peg.723 and 469605.3.peg.724 | -
L-3,5-diaminohexanoate dehydrogenase | (3S,5S)-3,5-Diaminocaproate + H2O + NAD+ <-> 3-keto-5-aminohexanoate + 2 H+ + NADH + Ammonium | cytosol | 1.4.1.11 | - | -
lysine decarboxylase | H+ + L-lysine -> 1,5-Diaminopentane + CO2 | cytosol | 4.1.1.18 | 469605.3.peg.4 | -
Cadaverine aminotranferase | 1,5-Diaminopentane + 2-Oxoglutarate -> L-glutamate + H2O + H+ + Piperideine | cytosol | - | - | -
Piperideine dehydrogenase | 2 H2O + NAD+ + Piperideine -> 5-Aminopentanoate + H+ + NADH | cytosol | 1.5.1 | - | -

Genes: 469605.3.peg.723, 469605.3.peg.724, 469605.7.644.peg, 469605.7.697.peg, 469605.7.891_17.peg, 469605.3.peg.720, 469605.3.peg.4

Subsystem: Lysine metabolism